Organism: Allobrachymonas denitrificans DSM 15123. Proteins placed by automatic annotation (unreviewed entries).

Sub-pathway: XMP from IMP
Step 1 of 1: IMP dehydrogenase (EC 1.1.1.205). Genes: guaB (SAMN02745977_01052, A0A1H8FIK4)
  IMP + NAD(+) + H2O = XMP + NADH + H(+) [RHEA:11708]

Pathway: XMP biosynthesis via de novo pathway (purine metabolism) in Allobrachymonas denitrificans DSM 15123.
